Valine, leucine and isoleucine degradation in Bacillus ginsengihumi J57
Subsystem of EMBL GEMs Bacillus ginsengihumi J57, a genome-scale metabolic model of Bacillus ginsengihumi J57. It holds 7 reactions and 9 genes.
The model file names no subsystems; reactions are grouped by the subsystem or pathway that their identifiers have in BiGG, VMH, KEGG or MetaCyc, so a group may be only a fragment of its pathway.

- H2O + 2-Methylprop-2-enoyl-CoA → (S)-3-Hydroxyisobutyryl-CoA in the cytosol. 3-hydroxyacyl-CoA dehydratase (3-hydroxyisobutyryl-CoA) (mitochondria) (EC 4.2.1.17), no gene assigned.
- H2O + Trans-2-Methylbut-2-enoyl-CoA ⇌ (S)-3-Hydroxy-2-methylbutyryl-CoA in the cytosol. 2 Methylprop 2 enoyl CoA  2 Methylbut 2 enoyl CoA (EC 4.2.1.17), encoded by G4D61_RS16915 [WP_025727010_1] or WP_025727768.1.
- NAD+ + (S)-3-Hydroxy-2-methylbutyryl-CoA ⇌ H+ + NADH + 2-Methyl-3-acetoacetyl-CoA in the cytosol. 3 hydroxyacyl CoA dehydrogenase  2 Methylacetoacetyl CoA (EC 1.1.1.35), encoded by G4D61_RS04685 [WP_025727091_1].
- CoA + 2-Methyl-3-acetoacetyl-CoA → Acetyl-CoA + Propanoyl-CoA in the cytosol. 2-Methylacetyl-CoA thiolase (EC 2.3.1.9), encoded by G4D61_RS04690 [WP_025727090_1] or WP_025727253.1.
- 4-Methyl-2-oxopentanoate + CoA + NAD+ → CO2 + NADH + Isovaleryl-CoA in the cytosol. 2-oxoisovalerate dehydrogenase (acylating; 4-methyl-2-oxopentaoate) (EC 1.2.1.25), encoded by WP_025726800.1 and G4D61_RS08985 [WP_025726801_1] and G4D61_RS08990 [WP_025726802_1] and WP_025726803.1.
- 3-Methyl-2-oxobutanoate + CoA + NAD+ → CO2 + NADH + Isobutyryl-CoA in the cytosol. 2-oxoisovalerate dehydrogenase (acylating; 3-methyl-2-oxobutanoate) (EC 1.2.1.25), encoded by WP_025726800.1 and G4D61_RS08985 [WP_025726801_1] and G4D61_RS08990 [WP_025726802_1] and WP_025726803.1.
- (S)-3-Methyl-2-oxopentanoate + CoA + NAD+ → CO2 + NADH + 2-Methylbutanoyl-CoA in the cytosol. 2-oxoisovalerate dehydrogenase (acylating; 3-methyl-2-oxopentanoate) (EC 1.2.1.25), encoded by WP_025726800.1 and G4D61_RS08985 [WP_025726801_1] and G4D61_RS08990 [WP_025726802_1] and WP_025726803.1.